Organism: Pandoraea faecigallinarum. Proteins placed by automatic annotation (unreviewed entries).

Sub-pathway: 2-oxobutanoate from L-threonine
Step 1 of 1: threonine ammonia-lyase (EC 4.3.1.19). Genes: ilvA (AB870_15295, A0A0H3WX56)
  L-threonine = 2-oxobutanoate + NH4(+) [RHEA:22108]

Sub-pathway: L-isoleucine from 2-oxobutanoate
Step 1 of 4: acetolactate synthase (EC 2.2.1.6). Genes: AB870_01925 (A0A0H3WP29), AB870_01930 (A0A0H3WRI1), AB870_00625 (A0A0H3WW14)
  2 pyruvate + H(+) = (2S)-2-acetolactate + CO2 [RHEA:25249]
Step 2 of 4: ketol-acid reductoisomerase (NADP(+)) (EC 1.1.1.86); ketol-acid reductoisomerase [NAD(P)(+)] (EC 1.1.1.383). Genes: ilvC (AB870_01920, A0A0H3WMN9)
  (2R)-2,3-dihydroxy-3-methylbutanoate + NADP(+) = (2S)-2-acetolactate + NADPH + H(+) [RHEA:22068]
  (2R,3R)-2,3-dihydroxy-3-methylpentanoate + NADP(+) = (S)-2-ethyl-2-hydroxy-3-oxobutanoate + NADPH + H(+) [RHEA:13493]
Step 3 of 4: dihydroxy-acid dehydratase (EC 4.2.1.9). Genes: ilvD (AB870_02460, A0A0H3WMU8), ilvD (AB870_17280, A0A0H3WY68)
  (2R)-2,3-dihydroxy-3-methylbutanoate = 3-methyl-2-oxobutanoate + H2O [RHEA:24809]
  (2R,3R)-2,3-dihydroxy-3-methylpentanoate = (S)-3-methyl-2-oxopentanoate + H2O [RHEA:27694]
Step 3 of 4: dihydroxy-acid dehydratase (EC 4.2.1.9). Genes: ilvD (AB870_17285, A0A0H3WUT3)
  (2R,3R)-2,3-dihydroxy-3-methylpentanoate = (S)-3-methyl-2-oxopentanoate + H2O [RHEA:27694]
  (2R)-2,3-dihydroxy-3-methylbutanoate = 3-methyl-2-oxobutanoate + H2O [RHEA:24809]
Step 4 of 4: branched-chain-amino-acid transaminase (EC 2.6.1.42). Genes: AB870_14495 (A0A0H3WX05)
  L-isoleucine + 2-oxoglutarate = (S)-3-methyl-2-oxopentanoate + L-glutamate [RHEA:24801]
  L-valine + 2-oxoglutarate = 3-methyl-2-oxobutanoate + L-glutamate [RHEA:24813]
  L-leucine + 2-oxoglutarate = 4-methyl-2-oxopentanoate + L-glutamate [RHEA:18321]

Pathway: L-isoleucine biosynthesis (amino-acid biosynthesis) in Pandoraea faecigallinarum.
